# Base excision repair - Macrosteles quadrilineatus (aster leafhopper)
KEGG pathway mqu03410
Organism: Macrosteles quadrilineatus (aster leafhopper) (Eukaryotes > Animals > Insects > other Insecta)
Derived from the reference map by orthology, which does not show that the pathway is active here.
Class: Genetic Information Processing > Replication and repair

Base excision repair (BER) is the predominant DNA damage repair pathway for the processing of small base lesions, derived from oxidation and alkylation damages. BER is normally defined as DNA repair initiated by lesion-specific DNA glycosylases and completed by either of the two sub-pathways: short-patch BER where only one nucleotide is replaced and long-patch BER where 2-13 nucleotides are replaced. Each sub-pathway of BER relies on the formation of protein complexes that assemble at the site of the DNA lesion and facilitate repair in a coordinated fashion. This process of complex formation appears to provide an increase in specificity and efficiency to the BER pathway, thereby facilitating the maintenance of genome integrity by preventing the accumulation of highly toxic repair intermediates.

Genes:
  128991761: N-glycosylase/DNA lyase-like [K03660; EC 3.2.2.-, 4.2.99.18]
  128992402: N-glycosylase/DNA lyase-like [K03660; EC 3.2.2.-, 4.2.99.18]
  128983514: uracil-DNA glycosylase-like isoform X1 [K03648; EC 3.2.2.27]
  128993168: uracil-DNA glycosylase-like [K03648; EC 3.2.2.27]
  128988099: single-strand selective monofunctional uracil DNA glycosylase-like isoform X1 [K10800; EC 3.2.2.-]
  128989909: uncharacterized protein LOC128989909 isoform X1 [K03652; EC 3.2.2.21]
  Rrp1 (128992042): DNA-(apurinic or apyrimidinic site) endonuclease isoform X1 [K10771; EC 3.1.11.2]
  PNKP (128996374): uncharacterized protein F21D5.5 [K08073; EC 3.1.3.32, 2.7.1.78]
  128990883: probable tyrosyl-DNA phosphodiesterase isoform X1 [K10862; EC 3.1.4.-]
  128991451: probable tyrosyl-DNA phosphodiesterase [K10862; EC 3.1.4.-]
  128983516: DNA polymerase lambda-like isoform X1 [K03512; EC 2.7.7.7, 4.2.99.-]
  Dsp1 (128986072): high mobility group protein DSP1 isoform X1 [K10802]
  129000811: poly [ADP-ribose] polymerase-like [K24070; EC 2.4.2.30]
  129001013: poly [ADP-ribose] polymerase-like [K24070; EC 2.4.2.30]
  Parg (129004229): poly(ADP-ribose) glycohydrolase isoform X1 [K07759; EC 3.2.1.143]
  128983622: ADP-ribosylhydrolase ARH3-like isoform X1 [K11687; EC 3.2.1.143]
  129004079: aprataxin-like [K10863; EC 3.6.1.70, 3.6.1.71, 3.6.1.72]
  129005571: aprataxin-like [K10863; EC 3.6.1.70, 3.6.1.71, 3.6.1.72]
  XRCC1 (128986154): DNA repair protein XRCC1 [K10803]
  tam (128986340): DNA polymerase subunit gamma-1, mitochondrial [K02332; EC 2.7.7.7]
  DNApol-gamma35 (128984057): DNA polymerase subunit gamma-2, mitochondrial [K02333]
  DNAlig3 (128987170): DNA ligase 3 isoform X1 [K10776; EC 6.5.1.1]
  128990574: DNA polymerase delta catalytic subunit-like isoform X1 [K02327; EC 2.7.7.7]
  128991159: DNA polymerase delta catalytic subunit-like isoform X1 [K02327; EC 2.7.7.7]
  128993166: DNA polymerase delta catalytic subunit-like [K02327; EC 2.7.7.7]
  128987100: DNA polymerase delta subunit 2-like [K02328]
  128990044: DNA polymerase delta subunit 2-like [K02328]
  128989999: DNA polymerase delta subunit 3-like [K03504]
  128990191: DNA polymerase delta subunit 3-like [K03504]
  DNApol-epsilon255 (128983180): DNA polymerase epsilon catalytic subunit 1 [K02324; EC 2.7.7.7]
  DNApol-epsilon58 (128986835): DNA polymerase epsilon subunit 2 isoform X1 [K02325; EC 2.7.7.7]
  Chrac-14 (128995197): DNA polymerase epsilon subunit 3 [K02326; EC 2.7.7.7]
  PolE4 (128985014): DNA polymerase epsilon subunit 4 [K03506; EC 2.7.7.7]
  Gnf1 (128990325): replication factor [K10754]
